Glycerophospholipid metabolism in Campylobacter insulaenigrae NCTC 12927
Subsystem of EMBL GEMs Campylobacter insulaenigrae NCTC 12927, a genome-scale metabolic model of Campylobacter insulaenigrae NCTC 12927. It holds 72 reactions and 5 genes.
The model file names no subsystems; reactions are grouped by the subsystem or pathway that their identifiers have in BiGG, VMH, KEGG or MetaCyc, so a group may be only a fragment of its pathway.

- 2-Acyl-sn-glycero-3-phosphoethanolamine (n-C18:0) + ATP + Octadecanoate (n-C18:0) => AMP + Phosphatidylethanolamine (dioctadecanoyl, n-C18:0) + Diphosphate in the cytosol. 2-acyl-glycerophospho-ethanolamine acyltransferase (n-C18:0) (EC 2.3.1.40), encoded by CINS_RS04415 [WP_039650194_1].
- 2-Acyl-sn-glycero-3-phosphoethanolamine (n-C18:1) + ATP + Octadecenoate (n-C18:1) => AMP + Phosphatidylethanolamine (dioctadec-11-enoyl, n-C18:1) + Diphosphate in the cytosol. 2-acyl-glycerophospho-ethanolamine acyltransferase (n-C18:1), encoded by CINS_RS04415 [WP_039650194_1].
- 2-Acyl-sn-glycero-3-phosphoglycerol (n-C18:0) + ATP + Octadecanoate (n-C18:0) => AMP + Phosphatidylglycerol (dioctadecanoyl, n-C18:0) + Diphosphate in the cytosol. 2-acyl-glycerophospho-glycerol acyltransferase (n-C18:0), encoded by CINS_RS04415 [WP_039650194_1].
- 2-Acyl-sn-glycero-3-phosphoglycerol (n-C18:1) + ATP + Octadecenoate (n-C18:1) => AMP + Phosphatidylglycerol (dioctadec-11-enoyl, n-C18:1) + Diphosphate in the cytosol. 2-acyl-glycerophospho-glycerol acyltransferase (n-C18:1), encoded by CINS_RS04415 [WP_039650194_1].
- Dodecanoyl-ACP (n-C12:0ACP) + H+ + Phosphate => Acyl carrier protein + Dodecanoly-phosphate (n-C12:0) in the cytosol. Acyl-(acyl carrier protein):phosphate acyltransferase (C12:0), encoded by plsX [WP_039650851_1].
- Dodecanoly-phosphate (n-C12:0) + H2O => Dodecanoate (n-C12:0) + 2 H+ + Phosphate in the cytosol. Acylphosphatase (C12:0), no gene assigned.
- 2-Acyl-sn-glycero-3-phosphoethanolamine (n-C12:0) + ATP + Dodecanoate (n-C12:0) => AMP + Phosphatidylethanolamine (didodecanoyl, n-C12:0) + Diphosphate in the cytosol. 2-acyl-glycerophospho-ethanolamine acyltransferase (n-C12:0), encoded by CINS_RS04415 [WP_039650194_1].
- 2-Acyl-sn-glycero-3-phosphoglycerol (n-C12:0) + ATP + Dodecanoate (n-C12:0) => AMP + Phosphatidylglycerol (didodecanoyl, n-C12:0) + Diphosphate in the cytosol. 2-acyl-glycerophospho-glycerol acyltransferase (n-C12:0), encoded by CINS_RS04415 [WP_039650194_1].
- H+ + Myristoyl-ACP (n-C14:0ACP) + Phosphate => Acyl carrier protein + Tetradecanoyl-phosphate (n-C14:0) in the cytosol. Acyl-(acyl carrier protein):phosphate acyltransferase (C14:0), encoded by plsX [WP_039650851_1].
- H2O + Tetradecanoyl-phosphate (n-C14:0) => 2 H+ + Phosphate + Tetradecanoate (n-C14:0) in the cytosol. Acylphosphatase (C14:0), no gene assigned.
- 2-Acyl-sn-glycero-3-phosphoethanolamine (n-C14:0) + ATP + Tetradecanoate (n-C14:0) => AMP + Phosphatidylethanolamine (ditetradecanoyl, n-C14:0) + Diphosphate in the cytosol. 2-acyl-glycerophospho-ethanolamine acyltransferase (n-C14:0), encoded by CINS_RS04415 [WP_039650194_1].
- 2-Acyl-sn-glycero-3-phosphoglycerol (n-C14:0) + ATP + Tetradecanoate (n-C14:0) => AMP + Phosphatidylglycerol (ditetradecanoyl, n-C14:0) + Diphosphate in the cytosol. 2-acyl-glycerophospho-glycerol acyltransferase (n-C14:0), encoded by CINS_RS04415 [WP_039650194_1].
- H+ + Phosphate + Cis-tetradec-7-enoyl-[acyl-carrier protein] (n-C14:1) => Acyl carrier protein + Tetradecanoyl-phosphate (n-C14:1) in the cytosol. Acyl-(acyl carrier protein):phosphate acyltransferase (C14:1), encoded by plsX [WP_039650851_1].
- H2O + Tetradecanoyl-phosphate (n-C14:1) => 2 H+ + Phosphate + Tetradecenoate (n-C14:1) in the cytosol. Acylphosphatase (C14:1), no gene assigned.
- 2-Acyl-sn-glycero-3-phosphoethanolamine (n-C14:1) + ATP + Tetradecenoate (n-C14:1) => AMP + Phosphatidylethanolamine (ditetradec-7-enoyl, n-C14:1) + Diphosphate in the cytosol. 2-acyl-glycerophospho-ethanolamine acyltransferase (n-C14:1), encoded by CINS_RS04415 [WP_039650194_1].
- 2-Acyl-sn-glycero-3-phosphoglycerol (n-C14:1) + ATP + Tetradecenoate (n-C14:1) => AMP + Phosphatidylglycerol (ditetradec-7-enoyl, n-C14:1) + Diphosphate in the cytosol. 2-acyl-glycerophospho-glycerol acyltransferase (n-C14:1), encoded by CINS_RS04415 [WP_039650194_1].
- H+ + Palmitoyl-ACP (n-C16:0ACP) + Phosphate => Acyl carrier protein + Hexadecanoyl-phosphate (n-C16:0) in the cytosol. Acyl-(acyl carrier protein):phosphate acyltransferase (C16:0), encoded by plsX [WP_039650851_1].
- H2O + Hexadecanoyl-phosphate (n-C16:0) => 2 H+ + Hexadecanoate (n-C16:0) + Phosphate in the cytosol. Acylphosphatase (C16:0), no gene assigned.
- 2-Acyl-sn-glycero-3-phosphoethanolamine (n-C16:0) + ATP + Hexadecanoate (n-C16:0) => AMP + Phosphatidylethanolamine (dihexadecanoyl, n-C16:0) + Diphosphate in the cytosol. 2-acyl-glycerophospho-ethanolamine acyltransferase (n-C16:0) (EC 2.3.1.40), encoded by CINS_RS04415 [WP_039650194_1].
- 2-Acyl-sn-glycero-3-phosphoglycerol (n-C16:0) + ATP + Hexadecanoate (n-C16:0) => AMP + Phosphatidylglycerol (dihexadecanoyl, n-C16:0) + Diphosphate in the cytosol. 2-acyl-glycerophospho-glycerol acyltransferase (n-C16:0), encoded by CINS_RS04415 [WP_039650194_1].
- H+ + Cis-hexadec-9-enoyl-[acyl-carrier protein] (n-C16:1) + Phosphate => Acyl carrier protein + Hexadecanoyl-phosphate (n-C16:1) in the cytosol. Acyl-(acyl carrier protein):phosphate acyltransferase (C16:1), encoded by plsX [WP_039650851_1].
- Glycerol 3-phosphate + Hexadecanoyl-phosphate (n-C16:1) => 1-hexadec-9-enoyl-sn-glycerol 3-phosphate + H+ + Phosphate in the cytosol. Acyl-phosphate:glycerol-3-phosphate acyltransferase (C16:1), encoded by plsY [WP_039649033_1].
- 1-hexadec-9-enoyl-sn-glycerol 3-phosphate + Cis-hexadec-9-enoyl-[acyl-carrier protein] (n-C16:1) => Acyl carrier protein + 1,2-dihexadec-9-enoyl-sn-glycerol 3-phosphate in the cytosol. 1-hexadec-7-enoyl-sn-glycerol 3-phosphate O-acyltransferase (n-C16:1) (EC 2.3.1.51), no gene assigned.
- CTP + H+ + 1,2-dihexadec-9-enoyl-sn-glycerol 3-phosphate => CDP-1,2-dihexadec-9-enoylglycerol + Diphosphate in the cytosol. CDP-diacylglycerol synthetase (n-C16:1) (EC 2.7.7.41), no gene assigned.
- CDP-1,2-dihexadec-9-enoylglycerol + L-Serine => CMP + H+ + Phosphatidylserine (dihexadec-9-enoyl, n-C16:1) in the cytosol. Phosphatidylserine syntase (n-C16:1) (EC 2.7.8.8), no gene assigned.
- H+ + Phosphatidylserine (dihexadec-9-enoyl, n-C16:1) => CO2 + Phosphatidylethanolamine (dihexadec-9enoyl, n-C16:1) in the cytosol. Phosphatidylserine decarboxylase (n-C16:1) (EC 4.1.1.65), no gene assigned.
- H+ + Octadecanoyl-ACP (n-C18:0ACP) + Phosphate => Acyl carrier protein + Octadecanoyl-phosphate (n-C18:0) in the cytosol. Acyl-(acyl carrier protein):phosphate acyltransferase (C18:0), encoded by plsX [WP_039650851_1].
- Glycerol 3-phosphate + Octadecanoyl-phosphate (n-C18:0) => 1-octadecanoyl-sn-glycerol 3-phosphate + H+ + Phosphate in the cytosol. Acyl-phosphate:glycerol-3-phosphate acyltransferase (C18:0), encoded by plsY [WP_039649033_1].
- 1-octadecanoyl-sn-glycerol 3-phosphate + Octadecanoyl-ACP (n-C18:0ACP) => Acyl carrier protein + 1,2-dioctadecanoyl-sn-glycerol 3-phosphate in the cytosol. 1-octadecanoyl-sn-glycerol 3-phosphate O-acyltransferase (n-C18:0) (EC 2.3.1.51), no gene assigned.
- H2O + 1,2-dioctadecanoyl-sn-glycerol 3-phosphate => 1,2-Diacyl-sn-glycerol (dioctadecanoyl, n-C18:0) + Phosphate in the cytosol. Phosphatidate phosphatase (n-C18:0), no gene assigned.
- 1,2-Diacyl-sn-glycerol (dioctadecanoyl, n-C18:0) + ATP => ADP + H+ + 1,2-dioctadecanoyl-sn-glycerol 3-phosphate in the cytosol. Diacylglycerol kinase (n-C18:0), encoded by CINS_RS00240 [WP_039648852_1].
- H+ + Cis-octadec-11-enoyl-[acyl-carrier protein] (n-C18:1) + Phosphate => Acyl carrier protein + Octadecanoyl-phosphate (n-C18:1) in the cytosol. Acyl-(acyl carrier protein):phosphate acyltransferase (C18:1), encoded by plsX [WP_039650851_1].
- Glycerol 3-phosphate + Octadecanoyl-phosphate (n-C18:1) => 1-octadec-11-enoyl-sn-glycerol 3-phosphate + H+ + Phosphate in the cytosol. Acyl-phosphate:glycerol-3-phosphate acyltransferase (C18:1), encoded by plsY [WP_039649033_1].
- 1-octadec-11-enoyl-sn-glycerol 3-phosphate + Cis-octadec-11-enoyl-[acyl-carrier protein] (n-C18:1) => Acyl carrier protein + 1,2-dioctadec-11-enoyl-sn-glycerol 3-phosphate in the cytosol. 1-octadec-7-enoyl-sn-glycerol 3-phosphate O-acyltransferase (n-C18:1) (EC 2.3.1.51), no gene assigned.
- CTP + H+ + 1,2-dioctadec-11-enoyl-sn-glycerol 3-phosphate => CDP-1,2-dioctadec-11-enoylglycerol + Diphosphate in the cytosol. CDP-diacylglycerol synthetase (n-C18:1) (EC 2.7.7.41), no gene assigned.
- CDP-1,2-dioctadec-11-enoylglycerol + L-Serine => CMP + H+ + Phosphatidylserine (dioctadec-11-enoyl, n-C18:1) in the cytosol. Phosphatidylserine syntase (n-C18:1) (EC 2.7.8.8), no gene assigned.
- H+ + Phosphatidylserine (dioctadec-11-enoyl, n-C18:1) => CO2 + Phosphatidylethanolamine (dioctadec-11-enoyl, n-C18:1) in the cytosol. Phosphatidylserine decarboxylase (n-C18:1) (EC 4.1.1.65), no gene assigned.
- 1,2-Diacyl-sn-glycerol (didodecanoyl, n-C12:0) + ATP => ADP + H+ + 1,2-didodecanoyl-sn-glycerol 3-phosphate in the cytosol. Diacylglycerol kinase (n-C12:0), encoded by CINS_RS00240 [WP_039648852_1].
- 1,2-Diacyl-sn-glycerol (ditetradecanoyl, n-C14:0) + ATP => ADP + H+ + 1,2-ditetradecanoyl-sn-glycerol 3-phosphate in the cytosol. Diacylglycerol kinase (n-C14:0), encoded by CINS_RS00240 [WP_039648852_1].
- 1,2-Diacyl-sn-glycerol (ditetradec-7-enoyl, n-C14:1) + ATP => ADP + H+ + 1,2-ditetradec-7-enoyl-sn-glycerol 3-phosphate in the cytosol. Diacylglycerol kinase (n-C14:1), encoded by CINS_RS00240 [WP_039648852_1].
- 1,2-Diacyl-sn-glycerol (dihexadecanoyl, n-C16:0) + ATP => ADP + H+ + 1,2-dihexadecanoyl-sn-glycerol 3-phosphate in the cytosol. Diacylglycerol kinase (n-C16:0) (EC 2.7.1.107), encoded by CINS_RS00240 [WP_039648852_1].
- 1,2-Diacyl-sn-glycerol (dihexadec-9-enoyl, n-C16:1) + ATP => ADP + H+ + 1,2-dihexadec-9-enoyl-sn-glycerol 3-phosphate in the cytosol. Diacylglycerol kinase (n-C16:1), encoded by CINS_RS00240 [WP_039648852_1].
- 1,2-Diacyl-sn-glycerol (dioctadec-11-enoyl, n-C18:1) + ATP => ADP + H+ + 1,2-dioctadec-11-enoyl-sn-glycerol 3-phosphate in the cytosol. Diacylglycerol kinase (n-C18:1), encoded by CINS_RS00240 [WP_039648852_1].
- 2-hexadec-9-enoyl-sn-glycerol 3-phosphate + H2O => Glycerol 3-phosphate + 2 H+ + Hexadecenoate (n-C16:1) in the cytosol. Lysophospholipase L2 (2-acylglycerophosphotidate, n-C16:1), no gene assigned.
- Glycerol 3-phosphate + NAD+ <=> Dihydroxyacetone phosphate + H+ + NADH in the cytosol. Glycerol-3-phosphate dehydrogenase (NAD) (EC 1.1.1.94), encoded by CINS_RS05810 [WP_039650649_1].
- 2-Acyl-sn-glycero-3-phosphoethanolamine (n-C16:1) + ATP + Hexadecenoate (n-C16:1) => AMP + Phosphatidylethanolamine (dihexadec-9enoyl, n-C16:1) + Diphosphate in the cytosol. 2-acyl-glycerophospho-ethanolamine acyltransferase (n-C16:1), encoded by CINS_RS04415 [WP_039650194_1].
- 2-Acyl-sn-glycero-3-phosphoglycerol (n-C16:1) + ATP + Hexadecenoate (n-C16:1) => AMP + Phosphatidylglycerol (dihexadec-9-enoyl, n-C16:1) + Diphosphate in the cytosol. 2-acyl-glycerophospho-glycerol acyltransferase (n-C16:1), encoded by CINS_RS04415 [WP_039650194_1].
- H2O + 1,2-didodecanoyl-sn-glycerol 3-phosphate => 1,2-Diacyl-sn-glycerol (didodecanoyl, n-C12:0) + Phosphate in the periplasm. Phosphatidate phosphatase (periplasmic, n-C12:0), no gene assigned.
- H2O + 1,2-ditetradecanoyl-sn-glycerol 3-phosphate => 1,2-Diacyl-sn-glycerol (ditetradecanoyl, n-C14:0) + Phosphate in the periplasm. Phosphatidate phosphatase (periplasmic, n-C14:0), no gene assigned.
- H2O + 1,2-ditetradec-7-enoyl-sn-glycerol 3-phosphate => 1,2-Diacyl-sn-glycerol (ditetradec-7-enoyl, n-C14:1) + Phosphate in the periplasm. Phosphatidate phosphatase (periplasmic, n-C14:1), no gene assigned.
- H2O + 1,2-dihexadecanoyl-sn-glycerol 3-phosphate => 1,2-Diacyl-sn-glycerol (dihexadecanoyl, n-C16:0) + Phosphate in the periplasm. Phosphatidate phosphatase (periplasmic, n-C16:0) (EC 3.1.3.4), no gene assigned.
- H2O + 1,2-dioctadec-11-enoyl-sn-glycerol 3-phosphate => 1,2-Diacyl-sn-glycerol (dioctadec-11-enoyl, n-C18:1) + Phosphate in the periplasm. Phosphatidate phosphatase (periplasmic, n-C18:1), no gene assigned.
- H2O + 1,2-dihexadec-9-enoyl-sn-glycerol 3-phosphate => 2-hexadec-9-enoyl-sn-glycerol 3-phosphate + Hexadecenoate (n-C16:1) in the periplasm. Phospholipase A1 (phosphatidate, n-C16:1) (periplasm), no gene assigned.
- H2O + Phosphatidylethanolamine (didodecanoyl, n-C12:0) => 2-Acyl-sn-glycero-3-phosphoethanolamine (n-C12:0) + Dodecanoate (n-C12:0) + H+ in the periplasm. Phospholipase A1 (phosphatidylethanolamine, n-C12:0) (periplasm), no gene assigned.
- H2O + Phosphatidylethanolamine (ditetradecanoyl, n-C14:0) => 2-Acyl-sn-glycero-3-phosphoethanolamine (n-C14:0) + H+ + Tetradecanoate (n-C14:0) in the periplasm. Phospholipase A1 (phosphatidylethanolamine, n-C14:0) (periplasm), no gene assigned.
- H2O + Phosphatidylethanolamine (ditetradec-7-enoyl, n-C14:1) => 2-Acyl-sn-glycero-3-phosphoethanolamine (n-C14:1) + H+ + Tetradecenoate (n-C14:1) in the periplasm. Phospholipase A1 (phosphatidylethanolamine, n-C14:1) (periplasm), no gene assigned.
- H2O + Phosphatidylethanolamine (dihexadecanoyl, n-C16:0) => 2-Acyl-sn-glycero-3-phosphoethanolamine (n-C16:0) + H+ + Hexadecanoate (n-C16:0) in the periplasm. Phospholipase A1 (phosphatidylethanolamine, n-C16:0) (periplasm) (EC 3.1.1.32), no gene assigned.
- H2O + Phosphatidylethanolamine (dihexadec-9enoyl, n-C16:1) => 2-Acyl-sn-glycero-3-phosphoethanolamine (n-C16:1) + H+ + Hexadecenoate (n-C16:1) in the periplasm. Phospholipase A1 (phosphatidylethanolamine, n-C16:1) (periplasm), no gene assigned.
- H2O + Phosphatidylethanolamine (dioctadecanoyl, n-C18:0) => 2-Acyl-sn-glycero-3-phosphoethanolamine (n-C18:0) + H+ + Octadecanoate (n-C18:0) in the periplasm. Phospholipase A1 (phosphatidylethanolamine, n-C18:0) (periplasm) (EC 3.1.1.32), no gene assigned.
- H2O + Phosphatidylethanolamine (dioctadec-11-enoyl, n-C18:1) => 2-Acyl-sn-glycero-3-phosphoethanolamine (n-C18:1) + H+ + Octadecenoate (n-C18:1) in the periplasm. Phospholipase A1 (phosphatidylethanolamine, n-C18:1) (periplasm), no gene assigned.
- H2O + Phosphatidylglycerol (didodecanoyl, n-C12:0) => 2-Acyl-sn-glycero-3-phosphoglycerol (n-C12:0) + Dodecanoate (n-C12:0) + H+ in the periplasm. Phospholipase A1 (phosphatidylglycerol, n-C12:0) (periplasm), no gene assigned.
- H2O + Phosphatidylglycerol (ditetradecanoyl, n-C14:0) => 2-Acyl-sn-glycero-3-phosphoglycerol (n-C14:0) + H+ + Tetradecanoate (n-C14:0) in the periplasm. Phospholipase A1 (phosphatidylglycerol, n-C14:0) (periplasm), no gene assigned.
- H2O + Phosphatidylglycerol (ditetradec-7-enoyl, n-C14:1) => 2-Acyl-sn-glycero-3-phosphoglycerol (n-C14:1) + H+ + Tetradecenoate (n-C14:1) in the periplasm. Phospholipase A1 (phosphatidylglycerol, n-C14:1) (periplasm), no gene assigned.
- H2O + Phosphatidylglycerol (dihexadecanoyl, n-C16:0) => 2-Acyl-sn-glycero-3-phosphoglycerol (n-C16:0) + H+ + Hexadecanoate (n-C16:0) in the periplasm. Phospholipase A1 (phosphatidylglycerol, n-C16:0) (periplasm), no gene assigned.
- H2O + Phosphatidylglycerol (dihexadec-9-enoyl, n-C16:1) => 2-Acyl-sn-glycero-3-phosphoglycerol (n-C16:1) + H+ + Hexadecenoate (n-C16:1) in the periplasm. Phospholipase A1 (phosphatidylglycerol, n-C16:1) (periplasm), no gene assigned.
- H2O + Phosphatidylglycerol (dioctadecanoyl, n-C18:0) => 2-Acyl-sn-glycero-3-phosphoglycerol (n-C18:0) + H+ + Octadecanoate (n-C18:0) in the periplasm. Phospholipase A1 (phosphatidylglycerol, n-C18:0) (periplasm), no gene assigned.
- H2O + Phosphatidylglycerol (dioctadec-11-enoyl, n-C18:1) => 2-Acyl-sn-glycero-3-phosphoglycerol (n-C18:1) + H+ + Octadecenoate (n-C18:1) in the periplasm. Phospholipase A1 (phosphatidylglycerol, n-C18:1) (periplasm), no gene assigned.
- H2O + 1,2-dioctadecanoyl-sn-glycerol 3-phosphate => 1-octadecanoyl-sn-glycerol 3-phosphate + H+ + Octadecanoate (n-C18:0) in the periplasm. Phospholipase A2 (phosphatidate, n-C18:0) (periplasm) (EC 3.1.1.4), no gene assigned.
- 1-octadecanoyl-sn-glycerol 3-phosphate + H2O => Glycerol 3-phosphate + H+ + Octadecanoate (n-C18:0) in the periplasm. Lysophospholipase L1 (2-acylglycerophosphotidate, n-C18:0) (periplasm) (EC 3.1.1.5), no gene assigned.
- H2O + 1,2-dioctadec-11-enoyl-sn-glycerol 3-phosphate => 1-octadec-11-enoyl-sn-glycerol 3-phosphate + H+ + Octadecenoate (n-C18:1) in the periplasm. Phospholipase A2 (phosphatidate, n-C18:1) (periplasm), no gene assigned.
- 1-octadec-11-enoyl-sn-glycerol 3-phosphate + H2O => Glycerol 3-phosphate + H+ + Octadecenoate (n-C18:1) in the periplasm. Lysophospholipase L1 (2-acylglycerophosphotidate, n-C18:1) (periplasm), no gene assigned.
- 5 H+ + 3 NADH + Sulfite => 3 H2O + Hydrogen sulfide + 3 NAD+ in the cytosol. Sulfite reductase, no gene assigned.

Genes: CINS_RS04415, plsX, plsY, CINS_RS00240, CINS_RS05810